MapMan bin: Chromatin organisation > post-translational histone modification > histone acetylation > histone acetyltransferase (HAC/HPCAT)
Species: Carica papaya
Database: MapMan bin assignment (PLAZA 5.0)
Identifier: 12.3.1.2
Parent bin: Chromatin organisation > post-translational histone modification > histone acetylation

Genes assigned to this bin (3):
- Cpa.g.sc818.3
- Cpa.g.sc10.17
- Cpa.g.sc179.37
